Organism: Cucumis sativus L.
Source: MapMan bin assignment (PLAZA 5.0)

Genes assigned to this bin (13):
CsaV3_2G004700, CsaV3_2G004760, CsaV3_1G004570, CsaV3_2G004730, CsaV3_5G025380, CsaV3_2G004750, CsaV3_5G025410, CsaV3_5G025390, CsaV3_7G033590, CsaV3_7G033600, CsaV3_2G004690, CsaV3_6G007580, CsaV3_2G004770

MapMan bin: Secondary metabolism > terpenoids > terpene biosynthesis > triterpenoid synthase
Identifier: 9.1.4.3
Parent bin: Secondary metabolism > terpenoids > terpene biosynthesis
